glycolysis I (from glucose 6-phosphate) in Halopteris paniculata
Subsystem of phaeogem Halopteris paniculata, a genome-scale metabolic model of Halopteris paniculata. It holds 11 reactions and 58 genes.

1. 2-Phospho-D-glycerate hydro-lyase (2PGADEHYDRAT-RXN)
   2-phospho-D-glycerate ⇌ phosphoenolpyruvate + H2O  (cytosol)
   Genes: (H_paniculata_contig1253_1591_1) or (H_paniculata_contig3382_9039_1) or (H_paniculata_contig1426_2583_1)

2. ATP:pyruvate O2-phosphotransferase (PEPDEPHOS-RXN)
   H+ + phosphoenolpyruvate + ADP → pyruvate + ATP  (cytosol)
   Genes: (H_paniculata_contig6031_13709_1) or (H_paniculata_contig1985_5067_1) or (H_paniculata_contig8601_16564_1) or (H_paniculata_contig1432_2611_1) or (H_paniculata_contig1432_2610_1)

3. 2-Phospho-D-glycerate 2,3-phosphomutase (3PGAREARR-RXN)
   2-phospho-D-glycerate ⇌ 3-phospho-D-glycerate  (cytosol)
   Genes: (H_paniculata_contig39_10162_1) or (H_paniculata_contig15541_3239_1) or (H_paniculata_contig1580_3370_1) or (H_paniculata_contig1120_764_1) or (H_paniculata_contig13869_2372_1) or (H_paniculata_contig1672_3794_1) or (H_paniculata_contig364_9639_1) or (H_paniculata_contig39_10163_1) or (H_paniculata_contig1057_373_1) or (H_paniculata_contig4760_11811_1)

4. ATP:3-phospho-D-glycerate 1-phosphotransferase (PHOSGLYPHOS-RXN)
   3-phospho-D-glycerate + ATP ⇌ 3-phospho-D-glyceroyl phosphate + ADP  (cytosol)
   Genes: (H_paniculata_contig7393_15367_1 and H_paniculata_contig9949_17533_1) or (H_paniculata_contig2379_6431_1) or (H_paniculata_contig9949_17533_1) or (H_paniculata_contig1840_4512_1) or (H_paniculata_contig84_16405_1) or (H_paniculata_contig6971_14915_1) or (H_paniculata_contig1840_4512_1 and H_paniculata_contig6836_14758_1) or (H_paniculata_contig6971_14915_1 and H_paniculata_contig2885_7866_1) or (H_paniculata_contig1522_3071_1) or (H_paniculata_contig7393_15367_1) or (H_paniculata_contig396_10281_1) or (H_paniculata_contig2885_7866_1)

5. D-Glyceraldehyde-3-phosphate:NAD+ oxidoreductase(phosphorylating) (GAPOXNPHOSPHN-RXN)
   D-glyceraldehyde 3-phosphate + phosphate + NAD+ ⇌ H+ + 3-phospho-D-glyceroyl phosphate + NADH  (cytosol)
   Genes: (H_paniculata_contig6334_14128_1) or (H_paniculata_contig4444_11225_1) or (H_paniculata_contig4862_11989_1) or (H_paniculata_contig11536_987_1) or (H_paniculata_contig6413_14226_1)

6. 2-Phospho-D-glycerate 2,3-phosphomutase (RXN-15513)
   2-phospho-D-glycerate ⇌ 3-phospho-D-glycerate  (cytosol)
   Genes: (H_paniculata_contig14128_2519_1) or (H_paniculata_contig39_10163_1) or (H_paniculata_contig1120_764_1) or (H_paniculata_contig1580_3370_1) or (H_paniculata_contig13869_2372_1) or (H_paniculata_contig39_10162_1) or (H_paniculata_contig15541_3239_1) or (H_paniculata_contig12758_1732_1) or (H_paniculata_contig1672_3794_1)

7. beta-D-Glucose 6-phosphate ketol-isomerase (PGLUCISOM-RXN)
   α-D-glucose 6-phosphate ⇌ β-D-fructofuranose 6-phosphate  (cytosol)
   Genes: (H_paniculata_contig32493_8741_1 and H_paniculata_contig45946_11497_1) or (H_paniculata_contig32493_8741_1) or (H_paniculata_contig45946_11497_1) or (H_paniculata_contig27317_7477_1)

8. 6-phosphofructokinase (6PFRUCTPHOS-RXN)
   ATP + β-D-fructofuranose 6-phosphate → H+ + ADP + β-D-fructofuranose 1,6-bisphosphate  (cytosol)
   Genes: (H_paniculata_contig1234_1479_1) or (H_paniculata_contig10804_518_1) or (H_paniculata_contig855_16524_1) or (H_paniculata_contig238_6433_1) or (H_paniculata_contig530_12696_1)

9. 1,6-Diphosphofructose aldolase (F16ALDOLASE-RXN)
   β-D-fructofuranose 1,6-bisphosphate ⇌ D-glyceraldehyde 3-phosphate + glycerone phosphate  (cytosol)
   Genes: (H_paniculata_contig6831_14753_1) or (H_paniculata_contig17243_4035_1) or (H_paniculata_contig2256_6008_1) or (H_paniculata_contig13740_2302_1) or (H_paniculata_contig948_17223_1) or (H_paniculata_contig675_14656_1) or (H_paniculata_contig5451_12906_1) or (H_paniculata_contig6162_13881_1)

10. D-Glyceraldehyde-3-phosphate ketol-isomerase (TRIOSEPISOMERIZATION-RXN)
   D-glyceraldehyde 3-phosphate ⇌ glycerone phosphate  (cytosol)
   Genes: (H_paniculata_contig6971_14915_1 and H_paniculata_contig2885_7866_1) or (H_paniculata_contig7393_15367_1 and H_paniculata_contig9949_17533_1)

11. D-fructose 1,6-diphosphatase (F16BDEPHOS-RXN)
   β-D-fructofuranose 1,6-bisphosphate + H2O → β-D-fructofuranose 6-phosphate + phosphate  (cytosol)
   Genes: (H_paniculata_contig3603_9571_1) or (H_paniculata_contig1508_3013_1) or (H_paniculata_contig15964_3459_1) or (H_paniculata_contig43652_11093_1) or (H_paniculata_contig7078_15036_1 and H_paniculata_contig15964_3459_1) or (H_paniculata_contig3603_9571_1 and H_paniculata_contig748_15462_1 and H_paniculata_contig7078_15036_1 and H_paniculata_contig15964_3459_1) or (H_paniculata_contig7078_15036_1) or (H_paniculata_contig748_15462_1) or (H_paniculata_contig1590_3419_1)

Genes: H_paniculata_contig1253_1591_1, H_paniculata_contig3382_9039_1, H_paniculata_contig1426_2583_1, H_paniculata_contig39_10162_1, H_paniculata_contig15541_3239_1, H_paniculata_contig1580_3370_1, H_paniculata_contig1120_764_1, H_paniculata_contig13869_2372_1, H_paniculata_contig1672_3794_1, H_paniculata_contig364_9639_1, H_paniculata_contig39_10163_1, H_paniculata_contig1057_373_1, H_paniculata_contig4760_11811_1, H_paniculata_contig1234_1479_1, H_paniculata_contig10804_518_1, H_paniculata_contig855_16524_1, H_paniculata_contig238_6433_1, H_paniculata_contig530_12696_1, H_paniculata_contig6831_14753_1, H_paniculata_contig17243_4035_1, H_paniculata_contig2256_6008_1, H_paniculata_contig13740_2302_1, H_paniculata_contig948_17223_1, H_paniculata_contig675_14656_1, H_paniculata_contig5451_12906_1, H_paniculata_contig6162_13881_1, H_paniculata_contig3603_9571_1, H_paniculata_contig1508_3013_1, H_paniculata_contig15964_3459_1, H_paniculata_contig43652_11093_1, H_paniculata_contig7078_15036_1, H_paniculata_contig748_15462_1, H_paniculata_contig1590_3419_1, H_paniculata_contig6334_14128_1, H_paniculata_contig4444_11225_1, H_paniculata_contig4862_11989_1, H_paniculata_contig11536_987_1, H_paniculata_contig6413_14226_1, H_paniculata_contig6031_13709_1, H_paniculata_contig1985_5067_1, H_paniculata_contig8601_16564_1, H_paniculata_contig1432_2611_1, H_paniculata_contig1432_2610_1, H_paniculata_contig32493_8741_1, H_paniculata_contig45946_11497_1, H_paniculata_contig27317_7477_1, H_paniculata_contig7393_15367_1, H_paniculata_contig9949_17533_1, H_paniculata_contig2379_6431_1, H_paniculata_contig1840_4512_1, H_paniculata_contig84_16405_1, H_paniculata_contig6971_14915_1, H_paniculata_contig6836_14758_1, H_paniculata_contig2885_7866_1, H_paniculata_contig1522_3071_1, H_paniculata_contig396_10281_1, H_paniculata_contig14128_2519_1, H_paniculata_contig12758_1732_1